Organism: Gordonia malaquae NBRC 108250. Proteins placed by automatic annotation (unreviewed entries).

Sub-pathway: 1-deoxy-D-xylulose 5-phosphate from D-glyceraldehyde 3-phosphate and pyruvate
Step 1 of 1: 1-deoxy-D-xylulose-5-phosphate synthase (EC 2.2.1.7). Genes: dxs (GM1_016_00150, M3VFP4)
  D-glyceraldehyde 3-phosphate + pyruvate + H(+) = 1-deoxy-D-xylulose 5-phosphate + CO2 [RHEA:12605]

Pathway: 1-deoxy-D-xylulose 5-phosphate biosynthesis (metabolic intermediate biosynthesis) in Gordonia malaquae NBRC 108250.
